A KEGG organism pathway
Organism: Achromobacter veterisilvae (Prokaryotes > Bacteria > Betaproteobacteria > Achromobacter)
Derived from the reference map by orthology, which does not show that the pathway is active here.
Only part of this genome's gene assignments is listed here.

## Reactions
  Benzoyl phosphate => Benzoate. Benzoyl phosphate + H2O <=> Benzoate + Orthophosphate (R01421, EC 3.6.1.7). Catalysed by acylphosphatase: WHX56_04900.
  Vanillate => 3,4-Dihydroxybenzoate. Vanillate + Oxygen + NADH + H+ <=> 3,4-Dihydroxybenzoate + NAD+ + H2O + Formaldehyde (R05274, EC 1.14.13.82). Catalysed by vanillate monooxygenase ferredoxin subunit: WHX56_15230.

This pathway is Aminobenzoate degradation - Achromobacter veterisilvae.
KEGG pathway avh00627
Class: Metabolism > Xenobiotics biodegradation and metabolism
